Photosynthesis > photophosphorylation > photosystem II > repair and reassembly cycle > protease (FtsH2/8)
Selaginella moellendorffii, MapMan bin assignment (PLAZA 5.0)

Identifier: 1.1.1.4.2
Parent bin: Photosynthesis > photophosphorylation > photosystem II > repair and reassembly cycle

Genes assigned to this bin (2):
- SMO143G0330
- SMO164G0126
